Betaine biosynthesis via choline pathway in Trinickia symbiotica

Class: Amine and polyamine biosynthesis. Proteins placed by automatic annotation (unreviewed entries).

Sub-pathway: betaine from betaine aldehyde
Step 1 of 1: betaine-aldehyde dehydrogenase (EC 1.2.1.8); choline dehydrogenase (EC 1.1.99.1). Genes: betA (C0Z20_05115, A0A2N7X8S7)
  betaine aldehyde + NAD(+) + H2O = glycine betaine + NADH + 2 H(+) [RHEA:15305]
  choline + A = betaine aldehyde + AH2 [RHEA:17433]
Step 1 of 1: betaine-aldehyde dehydrogenase (EC 1.2.1.8). Genes: betB (C0Z20_05110, A0A2N7X9L6)
  betaine aldehyde + NAD(+) + H2O = glycine betaine + NADH + 2 H(+) [RHEA:15305]
  betaine aldehyde + NADP(+) + H2O = glycine betaine + NADPH + 2 H(+) [RHEA:30067]

Not placed at a step:
Other members. Genes: betI (C0Z20_05105, A0A2N7X948)
